# Tight junction - Apteryx rowi (Okarito brown kiwi)
KEGG pathway arow04530
Organism: Apteryx rowi (Okarito brown kiwi) (Eukaryotes > Animals > Birds > Palaeognathae)
Derived from the reference map by orthology, which does not show that the pathway is active here.
Class: Cellular Processes > Cellular community - eukaryotes

## Interactions and regulation (reference wiring, genes placed by orthology)
- CDC42 activates PARD6B/112965413 [PARD6].
- PARD6B/112965413 [PARD6] binds PALS1 and PRKCI/PRKCZ.
- PRKCI/PRKCZ binds AMOT/AMOTL2/AMOTL1.
- PRKCI/PRKCZ activates PARD3 and LLGL2/LLGL1 by phosphorylation.
- AMOT/AMOTL2/AMOTL1 inhibits ARHGAP17.
- ARHGAP17 inhibits CDC42 and RAC1.
- PARD3 inhibits TIAM1.
- TIAM1 activates RAC1.
- LLGL2/LLGL1 binds DLG1 and 112976770 [SCRIB].
- PALS1 binds MPP4, PATJ and MPDZ.
- PATJ binds AMOT/AMOTL2/AMOTL1.
- MPDZ binds AMOT/AMOTL2/AMOTL1.
- PPP2CA group (PPP2CA, PPP2CB, PPP2R2B, PPP2R2D, PPP2R2C, PPP2R2A, 112963845 [PPP2R1]) inhibits PRKCI/PRKCZ by dephosphorylation.
- NF2/112978584 [NF2] inhibits AMOT/AMOTL2/AMOTL1.
- CLDN12 group (CLDN12, CLDN11, CLDN18, CLDN10, CLDN14, CLDN20, CLDN5, CLDN19, CLDN25, CLDN23, CLDN1, CLDN16, CLDN2, CLDN34, 112976399 [CLDN], 112964991 [CLDN], 112965019 [CLDN], 112965021 [CLDN], 112971853 [CLDN], 112971856 [CLDN], 112966881 [CLDN], 112972927 [CLDN], 112967587 [CLDN]) binds CLDN12 group.
- CLDN12 group binds TJP3, PARD3 and TJP1.
- TJP3 binds PATJ.
- TJP1 binds TJAP1.
- TJAP1 binds DLG2.
- TJP1 binds CGN and CGNL1.
- CGN activates GATA4.
- CGN inhibits ARHGEF2.
- ARHGEF2 activates RHOA.
- RHOA activates GATA4.
- GATA4 induces expression of CLDN12 group.
- CGNL1 inhibits ARHGEF2.
- OCLN binds OCLN.
- OCLN binds PARD3 and TJP1.
- F11R/JAM2/JAM3 binds F11R/JAM2/JAM3.
- F11R/JAM2/JAM3 binds PARD3 and TJP1.
- POPDC1 binds POPDC1.
- POPDC1 binds TJP1.
- MARVELD3/112972765 [MARVELD3] binds MARVELD3/112972765 [MARVELD3].
- MARVELD3/112972765 [MARVELD3] inhibits MAP3K1.
- MAP3K1 activates MAPK8/MAPK9/MAPK10 by phosphorylation.
- MAPK8/MAPK9/MAPK10 activates JUN by phosphorylation.
- JUN induces expression of 112962345 [CD1] group (112962345 [CD1], 112962346 [CD1], 112962347 [CD1], 112962348 [CD1]).
- TJP1 inhibits YBX3.
- CFTR binds TJP1 and NHERF1.
- NHERF1 binds EZR/RDX/MSN.
- EZR/RDX/MSN binds ACTG1/ACTB/112967343 [ACTB_G1].
- HSPA4 inhibits TJP1.
- The complex of SYMPK + YBX3 activates CCND1.
- The complex of SYMPK + YBX3 induces expression of PCNA.
- The complex of SYMPK + YBX3 represses expression of ERBB2 and RUNX1.
- Calcium cation activates MAP3K5.
- MAP3K5 activates 112964469 [MAP2K7].
- 112964469 [MAP2K7] activates MAPK8/MAPK9/MAPK10.
- MAPK8/MAPK9/MAPK10 activates SRC.
- SRC activates TJP1 and OCLN by phosphorylation.
- PRKCE activates EZR/RDX/MSN by phosphorylation.
- TJP1 binds CTTN/HCLS1.
- CGN binds ARHGEF18.
- ARHGEF18 activates RHOA.
- ARHGEF18 binds PATJ.
- RHOA activates ROCK1/ROCK2.
- ROCK1/ROCK2 activates MYL2.
- CTTN/HCLS1 binds ACTR2 group (ACTR2, ACTR3, ACTR3B, ARPC5, ARPC5L, ARPC4, ARPC3, ARPC1A, ARPC1B, ARPC2), ACTG1/ACTB/112967343 [ACTB_G1] and WHAMM.
- PPP2CA group inhibits OCLN by dephosphorylation.
- The complex of ACTR2 group + ACTG1/ACTB/112967343 [ACTB_G1] + WHAMM binds ACTR2 group.
- PARD3 activates PATJ.
- 112973273 [RAB13] inhibits PRKACB/112966442 [PKA].
- IGSF5 binds IGSF5.
- IGSF5 binds MAGI1.
- MAGI1 binds SYNPO and ACTN4/ACTN1.
- ACTN4/ACTN1 binds MICALL2.
- MICALL2 binds RAB8A/RAB8B and 112973273 [RAB13].
- PRKCI/PRKCZ inhibits EPB41L4B by phosphorylation.
- PRKCI/PRKCZ binds PARD6B/112965413 [PARD6].
- PRKCI/PRKCZ activates STK11 by phosphorylation.
- EPB41L4B activates ARHGEF18.
- STK11 activates PRKAA1 group (PRKAA1, PRKAA2, PRKAB1, PRKAB2, PRKAG3, PRKAG2, PRKAG1) by phosphorylation.
- STK11 activates ARHGEF18.
- PRKAA1 group indirectly activates MYL2 by phosphorylation.
- MYL2 activates MYH10 group (MYH10, MYH11, MYH9, MYL6, MYL9, 112968356 [MYL12], 112968357 [MYL12]).
- ACTG1/ACTB/112967343 [ACTB_G1] binds SYNPO and ACTN4/ACTN1.
- MARVELD2/112965596 [MARVELD2] binds MARVELD2/112965596 [MARVELD2].
- MARVELD2/112965596 [MARVELD2] binds TJP1 and TUBA8 group (TUBA8, 112965087 [TUBA], 112965777 [TUBA], 112971981 [TUBA], 112971982 [TUBA], 112972001 [TUBA], 112978102 [TUBA], 112978103 [TUBA], 112960845 [TUBA]).
- TUBA8 group activates CDC42.
- CDC42 activates WHAMM.
- WHAMM binds ACTR2 group and ACTG1/ACTB/112967343 [ACTB_G1].
- ACTR2 group binds ACTG1/ACTB/112967343 [ACTB_G1].
- TJP1 binds TUBA8 group.
- F11R binds F11R.
- F11R binds AFDN.
- AFDN binds TJP1/TJP2 and RAP1A.
- RAP1A indirectly activates ITGB1.
- TJP1/TJP2 binds RAPGEF2.
- RAPGEF2 activates RAP2C.
- RAP2C inhibits RHOA.
- F11R binds RAPGEF6 and TJP1/TJP2.
- RAPGEF6 activates RAP1A.

## Genes
- CLDN12 (112970236): claudin-12 isoform X1 [K06087]
- CLDN11 (112963926): claudin-11 [K06087]
- CLDN18 (112969910): claudin-18 [K06087]
- 112976399: claudin-22-like [K06087]
- 112964991: LOW QUALITY PROTEIN: claudin-4-like [K06087]
- 112965019: claudin-3-like [K06087]
- 112965021: claudin-4-like [K06087]
- CLDN10 (112965266): claudin-10 isoform X1 [K06087]
- 112971853: claudin-8-like [K06087]
- 112971856: claudin-8-like [K06087]
- CLDN14 (112971859): claudin-14 [K06087]
- CLDN20 (112972564): claudin-20 [K06087]
- CLDN5 (112978416): claudin-5 [K06087]
- CLDN19 (112966869): claudin-19 [K06087]
- 112966881: claudin-16-like [K06087]
- 112972927: claudin-19-like [K06087]
- 112967587: claudin-7-like [K06087]
- CLDN25 (112962066): putative claudin-25 [K06087]
- CLDN23 (112973804): claudin-23 [K06087]
- CLDN1 (112968579): claudin-1 [K06087]
- CLDN16 (112968588): claudin-16 [K06087]
- CLDN2 (112974719): claudin-2 [K06087]
- CLDN34 (112974952): claudin-34 [K06087]
- OCLN (112965663): LOW QUALITY PROTEIN: occludin [K06088]
- F11R (112962169): junctional adhesion molecule A isoform X1 [K06089]
- JAM2 (112977182): junctional adhesion molecule B [K06735]
- JAM3 (112968941): junctional adhesion molecule C [K06785]
- POPDC1 (112966056): blood vessel epicardial substance isoform X1 [K21108]
- CDC42 (112966852): cell division control protein 42 homolog [K04393]
- 112965413: partitioning defective 6 homolog alpha-like [K06093]
- PARD6B (112972050): partitioning defective 6 homolog beta [K06093]
- PALS1 (112975003): MAGUK p55 subfamily member 5 [K06091]
- MPP4 (112976731): MAGUK p55 subfamily member 4 [K21109]
- TJP3 (112967643): tight junction protein ZO-3 isoform X1 [K06097]
- PATJ (112970256): inaD-like protein isoform X1 [K06092]
- MPDZ (112974538): multiple PDZ domain protein [K06095]
- PRKCZ (112975490): protein kinase C zeta type [K18952; EC 2.7.11.13]
- PRKCI (112963705): protein kinase C iota type isoform X1 [K06069; EC 2.7.11.13]
- AMOT (112975763): angiomotin isoform X1 [K16819]
- AMOTL2 (112961307): angiomotin-like protein 2 [K06104]
- AMOTL1 (112969061): angiomotin-like protein 1 [K06104]
- ARHGAP17 (112975316): rho GTPase-activating protein 17 isoform X1 [K20638]
- RAC1 (112974255): ras-related C3 botulinum toxin substrate 1 [K04392]
- NF2 (112971290): merlin isoform X1 [K16684]
- 112978584: merlin-like [K16684]
- LLGL2 (112977780): lethal(2) giant larvae protein homolog 2 isoform X1 [K06094]
- LLGL1 (112974372): lethal(2) giant larvae protein homolog 1 isoform X1 [K06094]
- DLG1 (112962134): disks large homolog 1 isoform X1 [K12076]
- 112976770: protein scribble homolog [K16175]
- PPP2CA (112964701): serine/threonine-protein phosphatase 2A catalytic subunit alpha isoform [K04382; EC 3.1.3.16]
- PPP2CB (112978293): serine/threonine-protein phosphatase 2A catalytic subunit beta isoform [K04382; EC 3.1.3.16]
- 112963845: serine/threonine-protein phosphatase 2A 65 kDa regulatory subunit A alpha isoform-like [K03456]
- PPP2R2B (112964782): serine/threonine-protein phosphatase 2A 55 kDa regulatory subunit B beta isoform isoform X1 [K04354]
- PPP2R2D (112965983): serine/threonine-protein phosphatase 2A 55 kDa regulatory subunit B delta isoform isoform X1 [K04354]
- PPP2R2C (112960506): protein phosphatase 2, regulatory subunit B, gamma isoform X1 [K04354]
- PPP2R2A (112973704): serine/threonine-protein phosphatase 2A 55 kDa regulatory subunit B alpha isoform isoform X1 [K04354]
- PARD3 (112967400): partitioning defective 3 homolog [K04237]
- TIAM1 (112971857): T-lymphoma invasion and metastasis-inducing protein 1 [K05731]
- TJP1 (112975696): tight junction protein ZO-1 isoform X1 [K05701]
- TJAP1 (112973387): tight junction-associated protein 1 isoform X1 [K06105]
- DLG2 (112967794): disks large homolog 2 [K12075]
- NEDD4 (112963639): E3 ubiquitin-protein ligase NEDD4 isoform X1 [K10591; EC 2.3.2.26]
- NEDD4L (112968185): E3 ubiquitin-protein ligase NEDD4-like isoform X1 [K13305; EC 2.3.2.26]
- CGN (112974560): cingulin [K06102]
- CGNL1 (112963643): LOW QUALITY PROTEIN: cingulin-like protein 1 [K21110]
- ARHGEF2 (112969952): rho guanine nucleotide exchange factor 2 [K12791]
- RHOA (112975194): transforming protein RhoA [K04513]
- GATA4 (112963761): transcription factor GATA-4 isoform X1 [K09183]
- 112972765: MARVEL domain-containing protein 3-like [K21099]
- MARVELD3 (112973340): MARVEL domain-containing protein 3 [K21099]
- MAP3K1 (112970357): mitogen-activated protein kinase kinase kinase 1 [K04416; EC 2.7.11.25]
- MAPK8 (112963855): mitogen-activated protein kinase 8 [K04440; EC 2.7.11.24]
- MAPK9 (112964950): mitogen-activated protein kinase 9 isoform X1 [K04440; EC 2.7.11.24]
- MAPK10 (112967355): mitogen-activated protein kinase 10 isoform X1 [K04440; EC 2.7.11.24]
- JUN (112967663): transcription factor AP-1 [K04448]
- 112962345: T-cell surface glycoprotein CD1b-3-like [K06448]
- 112962346: T-cell surface glycoprotein CD1b-3-like isoform X1 [K06448]
- 112962347: antigen-presenting glycoprotein CD1d-like [K06448]
- 112962348: antigen-presenting glycoprotein CD1d-like [K06448]
- CFTR (112965500): cystic fibrosis transmembrane conductance regulator [K05031; EC 5.6.1.6]
- YBX3 (112966710): Y-box-binding protein 3 [K06099]
- SYMPK (112963278): symplekin [K06100]
- PCNA (112973662): proliferating cell nuclear antigen [K04802]
- CCND1 (112977236): G1/S-specific cyclin-D1 [K04503]
- ERBB2 (112969537): receptor tyrosine-protein kinase erbB-2 [K05083; EC 2.7.10.1]
- RUNX1 (112971833): runt-related transcription factor 1 isoform X1 [K08367]
- HSPA4 (112964714): heat shock 70 kDa protein 4 isoform X1 [K09489]
- NHERF1 (112977806): Na(+)/H(+) exchange regulatory cofactor NHE-RF1 [K13365]
- EZR (112971549): ezrin isoform X1 [K08007]
- RDX (112968347): radixin isoform X1 [K05762]
- MSN (112966315): moesin [K05763]
- PRKCE (112962912): protein kinase C epsilon type [K18050; EC 2.7.11.13]
- ACTG1 (112966901): actin, cytoplasmic 2 [K05692]
- 112967343: actin, cytoplasmic type 5 [K05692]
- ACTB (112974241): actin, cytoplasmic 1 [K05692]
- CACNA1D (112971310): voltage-dependent L-type calcium channel subunit alpha-1D isoform X1 [K04851]
- MAP3K5 (112977195): LOW QUALITY PROTEIN: mitogen-activated protein kinase kinase kinase 5 [K04426; EC 2.7.11.25]
- 112964469: uncharacterized protein LOC112964469 [K04431; EC 2.7.12.2]
- SRC (112971417): proto-oncogene tyrosine-protein kinase Src [K05704; EC 2.7.10.2]
- CTTN (112977266): src substrate cortactin isoform X1 [K06106]
- HCLS1 (112960975): hematopoietic lineage cell-specific protein isoform X1 [K06106]
- ACTR2 (112973164): actin-related protein 2 isoform X1 [K17260]
- ACTR3 (112977084): actin-related protein 3 [K18584]
- ACTR3B (112978287): actin-related protein 3B isoform X1 [K18584]
- ARPC1A (112974332): actin-related protein 2/3 complex subunit 1A isoform X1 [K05757]
- ARPC1B (112974377): actin-related protein 2/3 complex subunit 1B [K05757]
- ARPC2 (112971999): actin-related protein 2/3 complex subunit 2 [K05758]
- ARPC3 (112962487): actin-related protein 2/3 complex subunit 3 isoform X1 [K05756]
- ARPC4 (112976624): actin-related protein 2/3 complex subunit 4 [K05755]
- ARPC5 (112964596): actin-related protein 2/3 complex subunit 5 [K05754]
- ARPC5L (112977449): actin-related protein 2/3 complex subunit 5-like protein [K05754]
- WHAMM (112963475): WASP homolog-associated protein with actin, membranes and microtubules isoform X1 [K20479]
- 112966442: cAMP-dependent protein kinase catalytic subunit alpha-like [K04345; EC 2.7.11.11]
- PRKACB (112961880): cAMP-dependent protein kinase catalytic subunit beta [K04345; EC 2.7.11.11]
- 112973273: uncharacterized protein LOC112973273 isoform X1 [K06109]
- ARHGEF18 (112966726): rho guanine nucleotide exchange factor 18 isoform X1 [K21066]
- ROCK1 (112962444): rho-associated protein kinase 1 isoform X1 [K04514; EC 2.7.11.39]
- ROCK2 (112972425): rho-associated protein kinase 2 isoform X1 [K17388; EC 2.7.11.39]
- MYL2 (112962520): myosin regulatory light chain 2, ventricular/cardiac muscle isoform [K10351]
- EPB41L4B (112974992): band 4.1-like protein 4B [K21111]
- STK11 (112965617): serine/threonine-protein kinase STK11 isoform X1 [K07298; EC 2.7.11.1]
- PRKAA1 (112962180): 5'-AMP-activated protein kinase catalytic subunit alpha-1 isoform X1 [K07198; EC 2.7.11.31]
- PRKAA2 (112967652): 5'-AMP-activated protein kinase catalytic subunit alpha-2 [K07198; EC 2.7.11.31]
- PRKAB1 (112970620): 5'-AMP-activated protein kinase subunit beta-1 isoform X1 [K07199]
- PRKAB2 (112977168): 5'-AMP-activated protein kinase subunit beta-2 isoform X1 [K07199]
- PRKAG3 (112972014): 5'-AMP-activated protein kinase subunit gamma-3 isoform X1 [K07200]
- PRKAG2 (112978262): 5'-AMP-activated protein kinase subunit gamma-2 isoform X1 [K07200]
- PRKAG1 (112960862): 5'-AMP-activated protein kinase subunit gamma-1 [K07200]
- MYH10 (112970849): myosin-10 [K10352]
- MYH11 (112971331): myosin-11 isoform X1 [K10352]
- MYH9 (112971477): myosin-9 [K10352]
- MYL6 (112962720): myosin light polypeptide 6 [K12751]
- MYL9 (112968470): myosin regulatory light polypeptide 9 [K12755]
- 112968356: myosin regulatory light chain 2, smooth muscle minor isoform [K12757]
- 112968357: myosin regulatory light chain 2, smooth muscle minor isoform-like [K12757]
- IGSF5 (112972544): immunoglobulin superfamily member 5 [K06786]
- MAGI1 (112970468): membrane-associated guanylate kinase, WW and PDZ domain-containing protein 1 isoform X1 [K05631]
- SYNPO (112978163): synaptopodin [K21112]
- ACTN4 (112961645): alpha-actinin-4 [K05699]
- ACTN1 (112963661): alpha-actinin-1 isoform X1 [K05699]
- MICALL2 (112974383): MICAL-like protein 2 isoform X1 [K21068]
- RAB8A (112966715): ras-related protein Rab-8A [K07901]
- RAB8B (112971929): ras-related protein Rab-8B isoform X1 [K07902]
- RAPGEF6 (112964692): rap guanine nucleotide exchange factor 6 isoform X1 [K08020]
- RAP1A (112971578): ras-related protein Rap-1A [K04353]
- ITGB1 (112963211): integrin beta-1 isoform X1 [K05719]
- AFDN (112975266): afadin isoform X1 [K05702]
- TJP2 (112969848): tight junction protein ZO-2 [K06098]
- RAPGEF2 (112963819): rap guanine nucleotide exchange factor 2 isoform X1 [K08018]
- RAP2C (112974091): ras-related protein Rap-2c [K07839]
- 112965596: MARVEL domain-containing protein 2-like [K17291]
- MARVELD2 (112974635): MARVEL domain-containing protein 2 [K17291]
- 112965087: tubulin alpha-8 chain [K07374]
- 112965777: tubulin alpha-3 chain isoform X1 [K07374]
- 112971981: tubulin alpha chain-like [K07374]
- 112971982: tubulin alpha-5 chain-like [K07374]
- 112972001: tubulin alpha-5 chain [K07374]
- 112978102: tubulin alpha-3 chain isoform X1 [K07374]
- 112978103: tubulin alpha-3 chain-like [K07374]
- 112960845: tubulin alpha-1A chain [K07374]
- TUBA8 (112968315): tubulin alpha-8 chain isoform X1 [K07374]
